DTTP biosynthesis in Marinobacter confluentis

Class: Pyrimidine metabolism. Proteins placed by automatic annotation (unreviewed entries).

Member: thymidylate synthase (EC 2.1.1.45). Genes: thyA (E5Q11_16470, A0A4Z1C0B0)
  dUMP + (6R)-5,10-methylene-5,6,7,8-tetrahydrofolate = 7,8-dihydrofolate + dTMP [RHEA:12104]
